A KEGG organism pathway
Organism: Pseudarthrobacter quantipunctorum (Prokaryotes > Bacteria > Actinomycetota > Pseudarthrobacter)
Projected from a reference pathway through KEGG orthologs, so not all of it need apply to this organism.
Only part of this genome's gene assignments is listed here.

Reactions:
- UDP-N-acetyl-3-(1-carboxyvinyl)-D-glucosamine => UDP-N-acetylmuramate. UDP-N-acetylmuramate + NAD+ <=> UDP-N-acetyl-3-(1-carboxyvinyl)-D-glucosamine + NADH + H+ (R03191, EC 1.3.1.98). Catalysed by UDP-N-acetylmuramate dehydrogenase: WHH00_04735.
- UDP-N-acetylmuramate => UDP-N-acetylmuramoyl-L-alanine. ATP + UDP-N-acetylmuramate + L-Alanine <=> ADP + Orthophosphate + UDP-N-acetylmuramoyl-L-alanine (R03193, EC 6.3.2.8). Catalysed by UDP-N-acetylmuramate--alanine ligase: murC (WHH00_11085).
- UDP-N-acetylmuramoyl-L-alanine => UDP-N-acetylmuramoyl-L-alanyl-D-glutamate. ATP + UDP-N-acetylmuramoyl-L-alanine + D-Glutamate <=> ADP + Orthophosphate + UDP-N-acetylmuramoyl-L-alanyl-D-glutamate (R02783, EC 6.3.2.9). Catalysed by UDP-N-acetylmuramoylalanine--D-glutamate ligase: murD (WHH00_11100).
- UDP-N-acetylmuramoyl-L-alanyl-gamma-D-glutamyl-L-lysine + D-Alanyl-D-alanine => UDPMurNAc(oyl-L-Ala-D-gamma-Glu-L-Lys-D-Ala-D-Ala). ATP + UDP-N-acetylmuramoyl-L-alanyl-gamma-D-glutamyl-L-lysine + D-Alanyl-D-alanine <=> ADP + Orthophosphate + UDPMurNAc(oyl-L-Ala-D-gamma-Glu-L-Lys-D-Ala-D-Ala) (R04573, EC 6.3.2.10). Catalysed by UDP-N-acetylmuramoyl-tripeptide--D-alanyl-D-alanine ligase: murF (WHH00_11110).
- UDPMurNAc(oyl-L-Ala-D-gamma-Glu-L-Lys-D-Ala-D-Ala) + di-trans,poly-cis-Undecaprenyl phosphate => MurAc(oyl-L-Ala-D-gamma-Glu-L-Lys-D-Ala-D-Ala)-diphospho-undecaprenol. UDPMurNAc(oyl-L-Ala-D-gamma-Glu-L-Lys-D-Ala-D-Ala) + di-trans,poly-cis-Undecaprenyl phosphate <=> UMP + MurAc(oyl-L-Ala-D-gamma-Glu-L-Lys-D-Ala-D-Ala)-diphospho-undecaprenol (R05629, EC 2.7.8.13). Catalysed by phospho-N-acetylmuramoyl-pentapeptide-transferase: mraY (WHH00_11105).
- MurAc(oyl-L-Ala-D-gamma-Glu-L-Lys-D-Ala-D-Ala)-diphospho-undecaprenol => Undecaprenyl-diphospho-N-acetylmuramoyl-(N-acetylglucosamine)-L-alanyl-gamma-D-glutamyl-L-lysyl-D-alanyl-D-alanine. MurAc(oyl-L-Ala-D-gamma-Glu-L-Lys-D-Ala-D-Ala)-diphospho-undecaprenol + UDP-N-acetyl-alpha-D-glucosamine <=> Undecaprenyl-diphospho-N-acetylmuramoyl-(N-acetylglucosamine)-L-alanyl-gamma-D-glutamyl-L-lysyl-D-alanyl-D-alanine + UDP (R05662, EC 2.4.1.227). Catalysed by UDP-N-acetylglucosamine--N-acetylmuramyl-(pentapeptide) pyrophosphoryl-undecaprenol N-acetylglucosamine transferase: murG (WHH00_11090).
- Undecaprenyl-diphospho-N-acetylmuramoyl-(N-acetylglucosamine)-L-alanyl-gamma-D-glutamyl-L-lysyl-D-alanyl-D-alanine => Undecaprenyl-diphospho-N-acetylmuramoyl-(N-acetylglucosamine)-L-alanyl-D-isoglutaminyl-L-lysyl-D-alanyl-D-alanine. ATP + Undecaprenyl-diphospho-N-acetylmuramoyl-(N-acetylglucosamine)-L-alanyl-gamma-D-glutamyl-L-lysyl-D-alanyl-D-alanine + Ammonia <=> ADP + Orthophosphate + Undecaprenyl-diphospho-N-acetylmuramoyl-(N-acetylglucosamine)-L-alanyl-D-isoglutaminyl-L-lysyl-D-alanyl-D-alanine (R05030, EC 6.3.5.13). Catalysed by lipid II isoglutaminyl synthase (glutamine-hydrolysing): WHH00_08550.
- UDP-N-acetylmuramoyl-L-alanyl-gamma-D-glutamyl-meso-2,6-diaminopimelate + D-Alanyl-D-alanine => UDP-N-acetylmuramoyl-L-alanyl-D-glutamyl-6-carboxy-L-lysyl-D-alanyl-D-alanine. ATP + UDP-N-acetylmuramoyl-L-alanyl-gamma-D-glutamyl-meso-2,6-diaminopimelate + D-Alanyl-D-alanine <=> ADP + Orthophosphate + UDP-N-acetylmuramoyl-L-alanyl-D-glutamyl-6-carboxy-L-lysyl-D-alanyl-D-alanine (R04617, EC 6.3.2.10). Catalysed by UDP-N-acetylmuramoyl-tripeptide--D-alanyl-D-alanine ligase: murF.
- UDP-N-acetylmuramoyl-L-alanyl-D-glutamyl-6-carboxy-L-lysyl-D-alanyl-D-alanine + di-trans,poly-cis-Undecaprenyl phosphate => Undecaprenyl-diphospho-N-acetylmuramoyl-L-alanyl-D-glutamyl-meso-2,6-diaminopimeloyl-D-alanyl-D-alanine. UDP-N-acetylmuramoyl-L-alanyl-D-glutamyl-6-carboxy-L-lysyl-D-alanyl-D-alanine + di-trans,poly-cis-Undecaprenyl phosphate <=> UMP + Undecaprenyl-diphospho-N-acetylmuramoyl-L-alanyl-D-glutamyl-meso-2,6-diaminopimeloyl-D-alanyl-D-alanine (R05630, EC 2.7.8.13). Catalysed by phospho-N-acetylmuramoyl-pentapeptide-transferase: mraY.
- Undecaprenyl-diphospho-N-acetylmuramoyl-L-alanyl-D-glutamyl-meso-2,6-diaminopimeloyl-D-alanyl-D-alanine => Undecaprenyl-diphospho-N-acetylmuramoyl-(N-acetylglucosamine)-L-alanyl-D-glutamyl-meso-2,6-diaminopimeloyl-D-alanyl-D-alanine. Undecaprenyl-diphospho-N-acetylmuramoyl-L-alanyl-D-glutamyl-meso-2,6-diaminopimeloyl-D-alanyl-D-alanine + UDP-N-acetyl-alpha-D-glucosamine <=> Undecaprenyl-diphospho-N-acetylmuramoyl-(N-acetylglucosamine)-L-alanyl-D-glutamyl-meso-2,6-diaminopimeloyl-D-alanyl-D-alanine + UDP (R05032, EC 2.4.1.227). Catalysed by UDP-N-acetylglucosamine--N-acetylmuramyl-(pentapeptide) pyrophosphoryl-undecaprenol N-acetylglucosamine transferase: murG.
- UDP-N-acetyl-3-(1-carboxyvinyl)-D-glucosamine => UDP-N-acetylmuramate. UDP-N-acetylmuramate + NADP+ <=> UDP-N-acetyl-3-(1-carboxyvinyl)-D-glucosamine + NADPH + H+ (R03192, EC 1.3.1.98). Catalysed by UDP-N-acetylmuramate dehydrogenase: WHH00_04735.
- D-Alanine <=> D-Alanyl-D-alanine. ATP + 2 D-Alanine <=> ADP + Orthophosphate + D-Alanyl-D-alanine (R01150, EC 6.3.2.4). Catalysed by D-alanine-D-alanine ligase: WHH00_07205.
- trans,trans-Farnesyl diphosphate => di-trans,poly-cis-Undecaprenyl diphosphate. trans,trans-Farnesyl diphosphate + 8 Isopentenyl diphosphate <=> di-trans,poly-cis-Undecaprenyl diphosphate + 8 Diphosphate (R06447, EC 2.5.1.31). Catalysed by undecaprenyl diphosphate synthase: WHH00_08955.
- di-trans,poly-cis-Undecaprenyl diphosphate => di-trans,poly-cis-Undecaprenyl phosphate. di-trans,poly-cis-Undecaprenyl diphosphate + H2O <=> di-trans,poly-cis-Undecaprenyl phosphate + Orthophosphate (R05627, EC 3.6.1.27). Catalysed by undecaprenyl-diphosphatase: WHH00_09230.

Other genes on the map:
- WHH00_05305: M15 family metallopeptidase [K07260; EC 3.4.17.14]

Name of this pathway: Peptidoglycan biosynthesis - Pseudarthrobacter quantipunctorum
KEGG pathway pqa00550
Class: Metabolism > Glycan biosynthesis and metabolism
